MapMan bin: Solute transport > carrier-mediated transport > TOC superfamily > sugar efflux transporter (SWEET)
Species: Populus trichocarpa
Database: MapMan bin assignment (PLAZA 5.0)
Identifier: 24.2.6.1
Parent bin: Solute transport > carrier-mediated transport > TOC superfamily

Genes assigned to this bin (26):
- LOC7469200 (bidirectional sugar transporter SWEET1)
- LOC7481719 (bidirectional sugar transporter SWEET16)
- LOC7454742 (bidirectional sugar transporter SWEET12)
- LOC7482802 (bidirectional sugar transporter SWEET15)
- LOC7467838 (bidirectional sugar transporter SWEET1)
- LOC7467837 (bidirectional sugar transporter SWEET1)
- Potri.002G072800
- LOC7497870 (bidirectional sugar transporter SWEET4)
- LOC7496553 (bidirectional sugar transporter N3)
- LOC7456627 (bidirectional sugar transporter SWEET10)
- LOC7459144 (bidirectional sugar transporter SWEET2)
- LOC18103820 (bidirectional sugar transporter SWEET10)
- LOC112324332 (bidirectional sugar transporter SWEET3)
- LOC18098651 (bidirectional sugar transporter SWEET16)
- LOC18101812 (bidirectional sugar transporter SWEET17)
- LOC7456625 (bidirectional sugar transporter SWEET10)
- LOC7478933 (bidirectional sugar transporter SWEET16)
- LOC7485217 (bidirectional sugar transporter SWEET3)
- LOC18110095 (bidirectional sugar transporter SWEET9)
- LOC18103333 (bidirectional sugar transporter SWEET2)
- LOC7478934 (bidirectional sugar transporter SWEET17)
- LOC7470802 (bidirectional sugar transporter SWEET2a)
- LOC7478930 (bidirectional sugar transporter SWEET16)
- LOC7456626 (bidirectional sugar transporter SWEET10)
- LOC7467641 (bidirectional sugar transporter SWEET6a)
- LOC7457724 (bidirectional sugar transporter SWEET5)
